Organism: Bradyrhizobium retamae. Proteins placed by automatic annotation (unreviewed entries).

Member: dTDP-4-dehydrorhamnose 3,5-epimerase (EC 5.1.3.13). Genes: CQ13_09595 (A0A0R3MFP3)
  dTDP-4-dehydro-6-deoxy-alpha-D-glucose = dTDP-4-dehydro-beta-L-rhamnose [RHEA:16969]
Member: dTDP-4-dehydrorhamnose reductase (EC 1.1.1.133). Genes: CQ13_09590 (A0A0R3MF73)
  dTDP-beta-L-rhamnose + NADP(+) = dTDP-4-dehydro-beta-L-rhamnose + NADPH + H(+) [RHEA:21796]

Pathway: dTDP-L-rhamnose biosynthesis (carbohydrate biosynthesis) in Bradyrhizobium retamae.
